UDP-alpha-D-glucuronate biosynthesis in Flavobacterium frigoris

Class: Nucleotide-sugar biosynthesis. Proteins placed by automatic annotation (unreviewed entries).

Sub-pathway: UDP-alpha-D-glucuronate from UDP-alpha-D-glucose
Step 1 of 1: UDP-glucose 6-dehydrogenase (EC 1.1.1.22). Genes: SAMN05444355_101136 (A0A1H9CCK7), SAMN05444355_11523 (A0A1H9Q2U6)
  UDP-alpha-D-glucose + 2 NAD(+) + H2O = UDP-alpha-D-glucuronate + 2 NADH + 3 H(+) [RHEA:23596]
